A KEGG organism pathway
Organism: Prescottella soli (Prokaryotes > Bacteria > Actinomycetota > Prescottella)
Genes are placed on KEGG's reference pathway by orthology. The organism may not use every step.
Only part of this genome's gene assignments is listed here.

## Reactions
* Isochorismate => 2-Succinyl-5-enolpyruvyl-6-hydroxy-3-cyclohexene-1-carboxylate. Isochorismate + 2-Oxoglutarate <=> 2-Succinyl-5-enolpyruvyl-6-hydroxy-3-cyclohexene-1-carboxylate + CO2 (R08165, EC 2.2.1.9). Catalysed by 2-succinyl-5-enolpyruvyl-6-hydroxy-3-cyclohexene-1-carboxylate synthase: menD (ABI214_19430).
* 2-Succinylbenzoate => 2-Succinylbenzoyl-CoA. ATP + 2-Succinylbenzoate + CoA <=> AMP + Diphosphate + 2-Succinylbenzoyl-CoA (R04030, EC 6.2.1.26). Catalysed by o-succinylbenzoate---CoA ligase: menE (ABI214_19330).
* 2-Succinylbenzoyl-CoA <=> 1,4-Dihydroxy-2-naphthoyl-CoA. 2-Succinylbenzoyl-CoA <=> 1,4-Dihydroxy-2-naphthoyl-CoA + H2O (R07263, EC 4.1.3.36). Catalysed by naphthoate synthase: ABI214_19400.
* Phylloquinone => Phylloquinol. Phylloquinone + NADH + H+ <=> Phylloquinol + NAD+ (R03816, EC 1.6.5.2). Catalysed by NAD(P)H dehydrogenase (quinone): wrbA (ABI214_20725).
* Menaquinone => Menaquinol. Menaquinone + H+ + NADH <=> Menaquinol + NAD+ (R02964, EC 1.6.5.2). Catalysed by NAD(P)H dehydrogenase (quinone): wrbA.

This pathway is Ubiquinone and other terpenoid-quinone biosynthesis - Prescottella soli.
KEGG pathway psow00130
Class: Metabolism > Metabolism of cofactors and vitamins
